RNA polymerase in Trueperella pyogenes TP6375

Genome GCF_000612055.1 (Actinomycetota); 7 of 16 orthologous groups present.

- RpoA, DNA-directed RNA polymerase, alpha subunit/40 kD subunit (COG0202): CQ11_RS04555 (WP_024964448.1, 332 aa)
- RpoB, DNA-directed RNA polymerase, beta subunit/140 kD subunit (COG0085): CQ11_RS04740 (WP_024963344.1, 1154 aa)
- RpoC, DNA-directed RNA polymerase, beta' subunit/160 kD subunit (COG0086): CQ11_RS04735 (WP_025296261.1, 1324 aa)
- RpoD, DNA-directed RNA polymerase, sigma subunit (sigma70/sigma32) (COG0568): CQ11_RS01030 (WP_025295732.1, 491 aa)
- RpoE, DNA-directed RNA polymerase specialized sigma subunit, sigma24 family (COG1595): CQ11_RS09960 (WP_025297065.1, 198 aa)
- RpoZ, DNA-directed RNA polymerase, subunit K/omega (COG1758): CQ11_RS00625 (WP_024964126.1, 88 aa)
- FliA, DNA-directed RNA polymerase specialized sigma subunit (COG1191): CQ11_RS03355 (WP_025296076.1, 179 aa)
Not found in this genome: RpoE (COG3343), RpoEps (COG5503), RpoF (COG1460), RpoN (COG1508), RPB5 (COG2012), RPB7 (COG1095), RPB9 (COG1594), RPB11 (COG1761), RPC10 (COG1996)
